One subsystem of EMBL GEMs Brevefilum fermentans, a genome-scale metabolic model of Brevefilum fermentans: 82 reactions and 44 genes.
The model file names no subsystems; reactions are grouped by the subsystem or pathway that their identifiers have in BiGG, VMH, KEGG or MetaCyc, so a group may be only a fragment of its pathway.

- Adenosine + H+ + H2O -> Inosine + Ammonium in the cytosol. Adenosine deaminase (EC 3.5.4.4), encoded by WP_087861837.1.
- Inosine + Phosphate <-> Hypoxanthine + Alpha-D-Ribose 1-phosphate in the cytosol. Purine-nucleoside phosphorylase (Inosine) (EC 2.4.2.15), encoded by WP_087862428.1.
- H2O + Hypoxanthine + NAD+ -> H+ + NADH + Xanthine in the cytosol. Hypoxanthine dehydrogenase (EC 1.17.1.4), encoded by WP_087861975.1 or WP_087861977.1.
- Phosphate + Xanthosine <-> Alpha-D-Ribose 1-phosphate + Xanthine in the cytosol. Purine-nucleoside phosphorylase (Xanthosine) (EC 2.4.2.1), encoded by WP_087862428.1.
- Adenosine + Phosphate <-> Adenine + Alpha-D-Ribose 1-phosphate in the cytosol. Purine-nucleoside phosphorylase (Adenosine) (EC 2.4.2.1), encoded by WP_087862428.1.
- Adenine + H+ + H2O -> Hypoxanthine + Ammonium in the cytosol. Adenine deaminase (EC 3.5.4.2), encoded by WP_087861102.1.
- Hypoxanthine + 5-Phospho-alpha-D-ribose 1-diphosphate -> IMP + Diphosphate in the cytosol. Hypoxanthine phosphoribosyltransferase (Hypoxanthine) (EC 2.4.2.8), encoded by WP_087862611.1.
- Deoxyinosine + Phosphate <-> 2-Deoxy-D-ribose 1-phosphate + Hypoxanthine in the cytosol. Purine-nucleoside phosphorylase (Deoxyinosine) (EC 2.4.2.4), encoded by WP_087862428.1.
- Deoxyuridine + Phosphate <-> 2-Deoxy-D-ribose 1-phosphate + Uracil in the cytosol. Deoxyuridine phosphorylase (EC 2.4.2.4), encoded by WP_087861832.1 or WP_087862428.1.
- Deoxyadenosine + Phosphate <-> 2-Deoxy-D-ribose 1-phosphate + Adenine in the cytosol. Purine-nucleoside phosphorylase (Deoxyadenosine) (EC 2.4.2.1), encoded by WP_087862428.1.
- Deoxyguanosine + Phosphate <-> 2-Deoxy-D-ribose 1-phosphate + Guanine in the cytosol. Purine-nucleoside phosphorylase (Deoxyguanosine) (EC 2.4.2.4), encoded by WP_087862428.1.
- Phosphate + Thymidine <-> 2-Deoxy-D-ribose 1-phosphate + Thymine in the cytosol. Thymidine phosphorylase (EC 2.4.2.4), encoded by WP_087861832.1.
- Guanine + 5-Phospho-alpha-D-ribose 1-diphosphate -> GMP + Diphosphate in the cytosol. Guanine phosphoribosyltransferase (EC 2.4.2.8), encoded by WP_087862434.1 or WP_087862611.1.
- ATP + GMP <-> ADP + GDP in the cytosol. Guanylate kinase (GMP:ATP) (EC 2.7.4.8), encoded by WP_087862771.1.
- Guanosine + Phosphate <-> Guanine + Alpha-D-Ribose 1-phosphate in the cytosol. Purine-nucleoside phosphorylase (Guanosine) (EC 2.4.2.15), encoded by WP_087862428.1.
- Phosphate + Uridine <-> Alpha-D-Ribose 1-phosphate + Uracil in the cytosol. Pyrimidine-nucleoside phosphorylase (uracil) (EC 2.4.2.3), encoded by WP_087861449.1 or WP_087861832.1 or WP_087862806.1.
- H+ + NADH + O2 + Uracil -> NAD+ + Ureidoacrylate peracid in the cytosol. Pyrimidine oxygenase, no gene assigned.
- H2O + Ureidoacrylate peracid -> Carbamate + H+ + Peroxyaminoacrylate in the cytosol. Peroxyureidoacrylate hydrolase (EC 3.5.1.110), no gene assigned.
- Carbamate + 2 H+ -> CO2 + Ammonium in the cytosol. Carbamate deaminase (EC 4.2.1.104), spontaneous (no gene).
- NADH + Peroxyaminoacrylate -> 3-Aminoacrylate + H2O + NAD+ in the cytosol. Peroxyaminoacrylate reductase, encoded by WP_087861323.1.
- 3-Aminoacrylate + H+ + H2O -> Malonate semialdehyde + Ammonium in the cytosol. 3-aminoacrylate hydrolase (EC 3.5.1.-), encoded by WP_087862637.1 or WP_087862836.1.
- 5-Phospho-alpha-D-ribose 1-diphosphate + Uracil -> Diphosphate + UMP in the cytosol. Uracil phosphoribosyltransferase (EC 2.4.2.9), encoded by WP_087863215.1.
- H2O + UMP -> Phosphate + Uridine in the cytosol. 5'-nucleotidase (UMP) (EC 3.1.3.5), encoded by WP_087861756.1 or WP_087862313.1 or WP_087862926.1.
- ATP + Uridine -> ADP + H+ + UMP in the cytosol. Uridine kinase  ATPUridine (EC 2.7.1.48), encoded by WP_087861758.1 or WP_087863201.1 or WP_087863254.1.
- ATP + UMP <-> ADP + UDP in the cytosol. UMP kinase (EC 2.7.4.4), encoded by WP_087861052.1 or WP_087862567.1.
- GTP + Uridine -> GDP + H+ + UMP in the cytosol. Uridine kinase (GTP:Uridine) (EC 2.7.1.48), encoded by WP_087861758.1 or WP_087863201.1 or WP_087863254.1.
- Adenine + 5-Phospho-alpha-D-ribose 1-diphosphate -> AMP + Diphosphate in the cytosol. Adenine phosphoribosyltransferase (EC 2.4.2.8), encoded by WP_087862434.1.
- H2O + NAD+ + Xanthine -> H+ + NADH + Urate in the cytosol. Xanthine dehydrogenase (EC 1.17.1.4), encoded by WP_087861975.1 or WP_087861977.1.
- 5-Phospho-alpha-D-ribose 1-diphosphate + Xanthine -> Diphosphate + Xanthosine 5'-phosphate in the cytosol. Xanthine phosphoribosyltransferase (EC 2.4.2.8), encoded by WP_087861439.1.
- AMP + ATP <-> 2 ADP in the cytosol. Adenylate kinase (EC 2.7.4.3), encoded by WP_087861534.1.
- AMP + GTP <-> ADP + GDP in the cytosol. Adentylate kinase (GTP) (EC 2.7.4.4), encoded by WP_087861534.1.
- Adenosine + ATP -> ADP + AMP + H+ in the cytosol. Adenosine kinase (EC 2.7.1.74), encoded by WP_087861260.1 or WP_087861378.1 or WP_087861534.1 or WP_087862593.1.
- ATP + H+ + H2O -> ITP + Ammonium in the cytosol. ATP amine hydrolysis (spontaneous) (EC 3.5.4.18), spontaneous (no gene).
- AMP + ITP <-> ADP + IDP in the cytosol. Adentylate kinase (ITP), encoded by WP_087861534.1.
- H2O + ITP -> H+ + IDP + Phosphate in the cytosol. Nucleoside-triphosphatase (ITP) (EC 3.6.1.5), encoded by WP_087861299.1 or WP_087863217.1.
- H2O + ITP -> H+ + IMP + Diphosphate in the cytosol. Nucleoside triphosphate pyrophosphorylase (itp) (EC 3.6.1.8), encoded by WP_087861544.1 or WP_087862552.1.
- ATP + CMP <-> ADP + CDP in the cytosol. Cytidylate kinase (CMP) (EC 2.7.4.25), encoded by WP_087862567.1.
- CDP + H+ + Phosphoenolpyruvate -> CTP + Pyruvate in the cytosol. Pyruvate kinase(4) (EC 2.7.1.40), encoded by WP_087862200.1.
- CTP + H2O -> CDP + H+ + Phosphate in the cytosol. Nucleoside-triphosphatase (CTP) (EC 3.6.1.5), encoded by WP_087861299.1.
- CDP + Reduced thioredoxin -> DCDP + H2O + Oxidized thioredoxin in the cytosol. Ribonucleoside-diphosphate reductase (CDP) (EC 1.17.4.1), encoded by WP_087862322.1 or WP_087862636.1.
- ATP + DCMP <-> ADP + DCDP in the cytosol. Cytidylate kinase (dCMP) (EC 2.7.4.25), encoded by WP_087862567.1.
- ATP + DCDP <-> ADP + DCTP in the cytosol. Nucleoside-diphosphate kinase (ATP:dCDP) (EC 2.7.4.6), no gene assigned.
- DCTP + H2O -> DCMP + H+ + Diphosphate in the cytosol. Nucleoside triphosphate pyrophosphorylase (dctp) (EC 3.6.1.65), encoded by WP_087861072.1 or WP_087861544.1 or WP_087863054.1.
- CTP + H2O -> CMP + H+ + Diphosphate in the cytosol. Nucleoside triphosphate pyrophosphorylase (ctp) (EC 3.6.1.8), encoded by WP_087861072.1 or WP_087861544.1 or WP_087863054.1.
- Deoxyadenosine + H+ + H2O -> Deoxyinosine + Ammonium in the cytosol. Deoxyadenosine deaminase (EC 3.5.4.4), encoded by WP_087861837.1.
- Deoxycytidine + H+ + H2O -> Deoxyuridine + Ammonium in the cytosol. Deoxycytidine deaminase (EC 3.5.4.5), encoded by WP_087861067.1.
- ATP + Deoxyuridine -> ADP + DUMP + H+ in the cytosol. Deoxyuridine kinase (ATP:Deoxyuridine) (EC 2.7.1.21), encoded by WP_087862612.1.
- DUMP + H2O -> Deoxyuridine + Phosphate in the cytosol. 5'-nucleotidase (dUMP) (EC 3.1.3.89), encoded by WP_087861756.1 or WP_087862313.1.
- ATP + DUMP <-> ADP + DUDP in the cytosol. Uridylate kinase (dUMP) (EC 2.7.4.9), encoded by WP_087861052.1 or WP_087862567.1.
- GTP + 2 H2O -> GMP + 2 H+ + 2 Phosphate in the cytosol. GTP diphosphohydrolase (EC 3.6.1.5), encoded by WP_087862512.1.
- GTP + H+ + H2O -> Ammonium + XTP in the cytosol. GTP amine hydrolysis (spontaneous), spontaneous (no gene).
- H2O + XTP -> H+ + Diphosphate + Xanthosine 5'-phosphate in the cytosol. Nucleoside triphosphate pyrophosphorylase (xtp) (EC 3.6.1.66), encoded by WP_087862552.1.
- ATP + H+ + Nicotinate D-ribonucleotide <-> Deamino-NAD+ + Diphosphate in the cytosol. Nicotinate-nucleotide adenylyltransferase (EC 2.7.7.18), encoded by WP_087862640.1.
- CMP + H2O -> Cytidine + Phosphate in the cytosol. 5'-nucleotidase (CMP) (EC 3.1.3.91), encoded by WP_087862926.1.
- Cytidine + H+ + H2O -> Ammonium + Uridine in the cytosol. Cytidine deaminase (EC 3.5.4.5), encoded by WP_087861067.1.
- ATP + Cytidine -> ADP + CMP + H+ in the cytosol. ATP:cytidine 5'-phosphotransferase (EC 2.7.1.48), encoded by WP_087861758.1 or WP_087863201.1.
- Cytidine + GTP -> CMP + GDP + H+ in the cytosol. Cytidine kinase (GTP) (EC 2.7.1.48), encoded by WP_087861758.1 or WP_087863201.1 or WP_087863254.1.
- GTP + H2O -> GDP + H+ + Phosphate in the cytosol. Nucleoside-triphosphatase (GTP) (EC 3.6.5.6), encoded by WP_087861299.1.
- GTP + H2O -> GMP + H+ + Diphosphate in the cytosol. Nucleoside triphosphate pyrophosphorylase (gtp) (EC 3.6.1.8), encoded by WP_087861544.1.
- ATP + H2O -> AMP + H+ + Diphosphate in the cytosol. Nucleoside triphosphate pyrophosphorylase (atp) (EC 3.6.1.8), encoded by WP_087861544.1.
- H+ + Phosphoenolpyruvate + UDP -> Pyruvate + UTP in the cytosol. Pyruvate kinase(2) (EC 2.7.1.40), encoded by WP_087862200.1.
- H2O + UTP -> H+ + Diphosphate + UMP in the cytosol. Nucleoside triphosphate pyrophosphorylase (utp) (EC 3.6.1.8), encoded by WP_087861544.1.
- GDP + H+ + Phosphoenolpyruvate -> GTP + Pyruvate in the cytosol. Pyruvate kinase(3) (EC 2.7.1.40), encoded by WP_087862200.1.
- ADP + Reduced thioredoxin -> DADP + H2O + Oxidized thioredoxin in the cytosol. Ribonucleoside-diphosphate reductase (ADP) (EC 1.17.4.1), encoded by WP_087862322.1 or WP_087862636.1.
- ATP + DAMP <-> ADP + DADP in the cytosol. Deoxyadenylate kinase (EC 2.7.4.3), encoded by WP_087861534.1 or WP_087862610.1.
- ATP + DADP <-> ADP + DATP in the cytosol. Nucleoside-diphosphate kinase (ATP:dADP) (EC 2.7.4.6), no gene assigned.
- DATP + H+ + H2O -> DITP + Ammonium in the cytosol. DATP amine hydrolysis (spontaneous), spontaneous (no gene).
- DITP + H2O -> DIMP + H+ + Diphosphate in the cytosol. Nucleoside triphosphate pyrophosphorylase (ditp) (EC 3.6.1.66), encoded by WP_087861544.1 or WP_087862552.1.
- DIMP + H2O -> Deoxyinosine + Phosphate in the cytosol. 5'-nucleotidase (dIMP), no gene assigned.
- DATP + H2O -> DAMP + H+ + Diphosphate in the cytosol. Nucleoside triphosphate pyrophosphorylase (datp) (EC 3.6.1.19), encoded by WP_087861544.1.
- GDP + Reduced thioredoxin -> DGDP + H2O + Oxidized thioredoxin in the cytosol. Ribonucleoside-diphosphate reductase (GDP) (EC 1.17.4.1), encoded by WP_087862322.1 or WP_087862636.1.
- ATP + DGMP <-> ADP + DGDP in the cytosol. Deoxyguanylate kinase (dGMP:ATP) (EC 2.7.4.8), encoded by WP_087862771.1.
- ATP + DGDP <-> ADP + DGTP in the cytosol. Nucleoside-diphosphate kinase (ATP:dGDP) (EC 2.7.4.6), no gene assigned.
- DGTP + H2O -> DGMP + H+ + Diphosphate in the cytosol. Nucleoside triphosphate pyrophosphorylase (dgtp) (EC 3.6.1.19), encoded by WP_087861544.1.
- DGTP + H2O -> Deoxyguanosine + Inorganic triphosphate in the cytosol. Nucleoside triphosphate tripolyhydrolase (EC 3.1.5.1), encoded by WP_087862580.1.
- Reduced thioredoxin + UDP -> DUDP + H2O + Oxidized thioredoxin in the cytosol. Ribonucleoside-diphosphate reductase (UDP) (EC 1.17.4.1), encoded by WP_087862322.1 or WP_087862636.1.
- ATP + 2 Flavodoxin reduced + 2 H+ -> DATP + 2 Flavodoxin semi oxidized + H2O in the cytosol. Ribonucleoside-triphosphate reductase (ATP) (flavodoxin), no gene assigned.
- ATP + DTMP <-> ADP + DTDP in the cytosol. DTMP kinase (EC 2.7.4.9), encoded by WP_087861238.1.
- ATP + DTDP <-> ADP + DTTP in the cytosol. Nucleoside-diphosphate kinase (ATP:dTDP) (EC 2.7.4.6), no gene assigned.
- DTTP + H2O -> DTMP + H+ + Diphosphate in the cytosol. Nucleoside triphosphate pyrophosphorylase (dttp) (EC 3.6.1.19), encoded by WP_087861544.1.
- DTMP + H2O -> Phosphate + Thymidine in the cytosol. 5'-nucleotidase (dTMP) (EC 3.1.3.89), encoded by WP_087861756.1 or WP_087862313.1.
- ATP + Thymidine -> ADP + DTMP + H+ in the cytosol. Thymidine kinase (ATP:thymidine) (EC 2.7.1.21), encoded by WP_087862612.1.

Subsystem: Nucleotide Salvage Pathway